MapMan bin: Protein biosynthesis > organelle translation machineries > translation elongation
Species: Chondrus crispus
Database: MapMan bin assignment (Mercator4 X4, Ensembl Plants 39)
Identifier: 17.6.4
Parent bin: Protein biosynthesis > organelle translation machineries
Child terms with annotated genes: Protein biosynthesis > organelle translation machineries > translation elongation > EF-Tu elongation factor (3); Protein biosynthesis > organelle translation machineries > translation elongation > EF-Ts elongation factor (2); Protein biosynthesis > organelle translation machineries > translation elongation > EF-G elongation factor (3)

Protein biosynthesis > organelle translation machineries > translation elongation > EF-Tu elongation factor (3):
CHC_T00008671001, CHC_T00009351001, tufA

Protein biosynthesis > organelle translation machineries > translation elongation > EF-Ts elongation factor (2):
- CHC_T00009445001 (Translation elongation factor EF-Ts, mitochondrial)
- tsf (translation elongation factor Ts)

Protein biosynthesis > organelle translation machineries > translation elongation > EF-G elongation factor (3):
- CHC_T00008408001 (Translation elongation factor EF-G2, mitochondrial)
- CHC_T00009147001 (Translation elongation factor EF-G1, mitochondrial)
- CHC_T00009455001 (Translation elongation factor EF-G, Rhodoplastic)
